# Cell wall organisation > cellulose > cellulose synthase complex (CSC) > CSC trafficking > regulatory protein (PATROL1)

Organism: Lotus japonicus
Source: MapMan bin assignment (PLAZA 5.0)

Genes assigned to this bin (1):
- Lj3g0012169

Identifier: 21.1.1.3.2
Parent bin: Cell wall organisation > cellulose > cellulose synthase complex (CSC) > CSC trafficking
